CDP-diacylglycerol biosynthesis in Pollutimonas bauzanensis

Class: Phospholipid metabolism. Proteins placed by automatic annotation (unreviewed entries).

Sub-pathway: CDP-diacylglycerol from sn-glycerol 3-phosphate
Step 3 of 3: phosphatidate cytidylyltransferase (EC 2.7.7.41). Genes: SAMN04488135_105279 (A0A1M5WKI7)
  a 1,2-diacyl-sn-glycero-3-phosphate + CTP + H(+) = a CDP-1,2-diacyl-sn-glycerol + diphosphate [RHEA:16229]
